Urea degradation in Segnochrobactrum spirostomi

Class: Nitrogen metabolism. Proteins placed by automatic annotation (unreviewed entries).

Sub-pathway: CO(2) and NH(3) from urea (urease route)
Step 1 of 1: urease (EC 3.5.1.5). Genes: ureA (F0357_07170, A0A6A7Y263)
  urea + 2 H2O + H(+) = hydrogencarbonate + 2 NH4(+) [RHEA:20557]
